L-serine biosynthesis in Planococcus massiliensis

Class: Amino-acid biosynthesis. Proteins placed by automatic annotation (unreviewed entries).

Sub-pathway: L-serine from 3-phospho-D-glycerate
Step 1 of 3: phosphoglycerate dehydrogenase (EC 1.1.1.95); 2-oxoglutarate reductase (EC 1.1.1.399). Genes: serA (BN1080_00624, A0A098EHC9)
  (2R)-3-phosphoglycerate + NAD(+) = 3-phosphooxypyruvate + NADH + H(+) [RHEA:12641]
  (R)-2-hydroxyglutarate + NAD(+) = 2-oxoglutarate + NADH + H(+) [RHEA:49612]
